# mismatch repair pathway

Organism: Chlorocebus sabaeus
Source: Rat Genome Database Pathway Ontology annotations
Evidence codes: ISO sequence orthology

The mismatch repair pathway assures the maintenance of normal Watson-Crick base pairing. Bases incorrectly matched during DNA replication are removed and replaced with the correct ones.

Genes annotated directly (23):
- EXO1 (exonuclease 1): ISO PMID:18157157
- HMGB1 (high mobility group box 1): ISO PMID:18157157
- LIG1 (DNA ligase 1): ISO PMID:18157157
- MLH1 (mutL homolog 1): ISO PMID:18157157
- MLH3 (mutL homolog 3): ISO PMID:18157157
- MSH2 (mutS homolog 2): ISO PMID:18157157
- MSH3 (mutS homolog 3): ISO PMID:18157157
- MSH6 (mutS homolog 6): ISO PMID:18157157
- PCNA (proliferating cell nuclear antigen): ISO PMID:18157157
- PMS1 (PMS1 homolog 1, mismatch repair system component): ISO PMID:18157157
- PMS2 (PMS1 homolog 2, mismatch repair system component): ISO PMID:18157157
- POLD2 (DNA polymerase delta 2, accessory subunit): ISO PMID:18157157
- POLD3 (DNA polymerase delta 3, accessory subunit): ISO PMID:18157157
- POLD4 (DNA polymerase delta 4, accessory subunit): ISO PMID:18157157
- RFC1 (replication factor C subunit 1): ISO PMID:18157157
- RFC2 (replication factor C subunit 2): ISO PMID:18157157
- RFC3 (replication factor C subunit 3): ISO PMID:18157157
- RFC4 (replication factor C subunit 4): ISO PMID:18157157
- RFC5 (replication factor C subunit 5): ISO PMID:18157157
- RPA1 (replication protein A1): ISO PMID:18157157
- RPA2 (replication protein A2): ISO PMID:18157157
- RPA3 (replication protein A3): ISO PMID:18157157
- RPA4 (replication protein A4): ISO PMID:18157157

Identifier: PW:0000662
Parent terms: is a single-strand DNA repair pathway
Child terms with annotated genes: altered mismatch repair pathway (5)
